Galactose metabolism in Alkanindiges hydrocarboniclasticus

Class: Carbohydrate metabolism. Proteins placed by automatic annotation (unreviewed entries).

Member: UDP-glucose 4-epimerase (EC 5.1.3.2). Genes: BKE30_14175 (A0A1S8CQF8)
  UDP-alpha-D-glucose = UDP-alpha-D-galactose [RHEA:22168]
